L-arginine biosynthesis in Parvularcula marina

Class: Amino-acid biosynthesis. Proteins placed by automatic annotation (unreviewed entries).

Sub-pathway: N(2)-acetyl-L-ornithine from L-glutamate
Step 2 of 4: acetylglutamate kinase (EC 2.7.2.8). Genes: DX908_01175 (A0A371REY9)
  N-acetyl-L-glutamate + ATP = N-acetyl-L-glutamyl 5-phosphate + ADP [RHEA:14629]
Step 3 of 4: N-acetyl-gamma-glutamyl-phosphate reductase (EC 1.2.1.38). Genes: argC (DX908_01170, A0A371RF09)
  N-acetyl-L-glutamate 5-semialdehyde + phosphate + NADP(+) = N-acetyl-L-glutamyl 5-phosphate + NADPH + H(+) [RHEA:21588]

Sub-pathway: carbamoyl phosphate from bicarbonate
Step 1 of 1: carbamoyl-phosphate synthase (glutamine-hydrolyzing) (EC 6.3.5.5). Genes: carA (DX908_00405, A0A371REJ6)
  hydrogencarbonate + L-glutamine + 2 ATP + H2O = carbamoyl phosphate + L-glutamate + 2 ADP + phosphate + 2 H(+) [RHEA:18633]
  L-glutamine + H2O = L-glutamate + NH4(+) [RHEA:15889]
Step 1 of 1: carbamoyl-phosphate synthase (glutamine-hydrolyzing) (EC 6.3.5.5); carbamoyl-phosphate synthase (ammonia) (EC 6.3.4.16). Genes: carB (DX908_04910, A0A371RGU6)
  hydrogencarbonate + L-glutamine + 2 ATP + H2O = carbamoyl phosphate + L-glutamate + 2 ADP + phosphate + 2 H(+) [RHEA:18633]
  hydrogencarbonate + NH4(+) + 2 ATP = carbamoyl phosphate + 2 ADP + phosphate + 2 H(+) [RHEA:18029]

Sub-pathway: L-arginine from L-ornithine and carbamoyl phosphate
Step 3 of 3: argininosuccinate lyase (EC 4.3.2.1). Genes: argH (DX908_01195, A0A371RLF9)
  2-(N(omega)-L-arginino)succinate = fumarate + L-arginine [RHEA:24020]

Not placed at a step:
Member: N-acetylornithine carbamoyltransferase (EC 2.1.3.9). Genes: argF' (DX908_01190, A0A371RLE5)
  N(2)-acetyl-L-ornithine + carbamoyl phosphate = N(2)-acetyl-L-citrulline + phosphate + H(+) [RHEA:18609]
Other members. Genes: DX908_01185 (A0A371REY6)
